Coenzyme A biosynthesis in Rhodothermus marinus DSM 4252

Class: Cofactor biosynthesis. Proteins placed by automatic annotation (unreviewed entries).

Sub-pathway: CoA from (R)-pantothenate
Step 1 of 5: pantothenate kinase (EC 2.7.1.33). Genes: coaX (Rmar_0383, D0ME63)
  (R)-pantothenate + ATP = (R)-4'-phosphopantothenate + ADP + H(+) [RHEA:16373]
Step 3 of 5: phosphopantothenoylcysteine decarboxylase (EC 4.1.1.36); phosphopantothenate--cysteine ligase (CTP) (EC 6.3.2.5). Genes: coaBC (Rmar_0013, D0MK09)
  N-[(R)-4-phosphopantothenoyl]-L-cysteine + H(+) = (R)-4'-phosphopantetheine + CO2 [RHEA:16793]
  (R)-4'-phosphopantothenate + L-cysteine + CTP = N-[(R)-4-phosphopantothenoyl]-L-cysteine + CMP + diphosphate + H(+) [RHEA:19397]
Step 4 of 5: pantetheine-phosphate adenylyltransferase (EC 2.7.7.3). Genes: coaD (Rmar_0256, D0MDG9)
  (R)-4'-phosphopantetheine + ATP + H(+) = 3'-dephospho-CoA + diphosphate [RHEA:19801]
Step 5 of 5: dephospho-CoA kinase (EC 2.7.1.24). Genes: coaE (Rmar_0189, D0MCY5)
  3'-dephospho-CoA + ATP = ADP + CoA + H(+) [RHEA:18245]
